Organism: Brevundimonas vancanneytii. Proteins placed by automatic annotation (unreviewed entries).

Sub-pathway: D-ribose 5-phosphate from beta-D-ribopyranose
Step 2 of 2: ribokinase (EC 2.7.1.15). Genes: rbsK (NCTC9239_02723, A0A4P1KDA5)
  D-ribose + ATP = D-ribose 5-phosphate + ADP + H(+) [RHEA:13697]

Pathway: D-ribose degradation (carbohydrate metabolism) in Brevundimonas vancanneytii.
